# Folate biosynthesis - Arsenicicoccus sp. oral taxon 190
KEGG pathway ars00790
Organism: Arsenicicoccus sp. oral taxon 190 (Prokaryotes > Bacteria > Actinomycetota > Arsenicicoccus)
Derived from the reference map by orthology, which does not show that the pathway is active here.
Class: Metabolism > Metabolism of cofactors and vitamins

[Tetrahydrofolate biosynthesis, GTP => THF (module M00126, partly present)]
(1) GTP => Formamidopyrimidine nucleoside triphosphate. GTP + H2O <=> Formamidopyrimidine nucleoside triphosphate (R00428, EC 3.5.4.16). Catalysed by GTP cyclohydrolase IA: ADJ73_07320.
(2) Formamidopyrimidine nucleoside triphosphate => 2,5-Diaminopyrimidine nucleoside triphosphate. Formamidopyrimidine nucleoside triphosphate + H2O <=> 2,5-Diaminopyrimidine nucleoside triphosphate + Formate (R05046, EC 3.5.4.16). Catalysed by GTP cyclohydrolase IA: ADJ73_07320.
(3) 2,5-Diaminopyrimidine nucleoside triphosphate <=> 2,5-Diamino-6-(5'-triphosphoryl-3',4'-trihydroxy-2'-oxopentyl)-amino-4-oxopyrimidine (R05048, EC 3.5.4.16). Catalysed by GTP cyclohydrolase IA: ADJ73_07320.
(4) 2,5-Diamino-6-(5'-triphosphoryl-3',4'-trihydroxy-2'-oxopentyl)-amino-4-oxopyrimidine => 7,8-Dihydroneopterin 3'-triphosphate. 7,8-Dihydroneopterin 3'-triphosphate + H2O <=> 2,5-Diamino-6-(5'-triphosphoryl-3',4'-trihydroxy-2'-oxopentyl)-amino-4-oxopyrimidine (R04639, EC 3.5.4.16). Catalysed by GTP cyclohydrolase IA: ADJ73_07320.
(5) 7,8-Dihydroneopterin 3'-triphosphate => Dihydroneopterin phosphate. Reaction R04638. No gene is listed for this step.
(6) Dihydroneopterin phosphate => 7,8-Dihydroneopterin. Reaction R04621. No gene is listed for this step.
  Alternative to steps 5-6: 7,8-Dihydroneopterin 3'-triphosphate => 7,8-Dihydroneopterin. 7,8-Dihydroneopterin 3'-triphosphate + 3 H2O <=> 7,8-Dihydroneopterin + 3 Orthophosphate (R04620, EC 3.1.3.1). Catalysed by alkaline phosphatase: ADJ73_04910; alkaline phosphatase D: ADJ73_14530.
(7) 7,8-Dihydroneopterin => 6-(Hydroxymethyl)-7,8-dihydropterin. 7,8-Dihydroneopterin <=> Glycolaldehyde + 6-(Hydroxymethyl)-7,8-dihydropterin (R03504, EC 4.1.2.25). Catalysed by dihydroneopterin aldolase / 2-amino-4-hydroxy-6-hydroxymethyldihydropteridine diphosphokinase: ADJ73_07335.
(8) 6-(Hydroxymethyl)-7,8-dihydropterin => 6-Hydroxymethyl-7,8-dihydropterin diphosphate. ATP + 6-(Hydroxymethyl)-7,8-dihydropterin <=> AMP + 6-Hydroxymethyl-7,8-dihydropterin diphosphate (R03503, EC 2.7.6.3). Catalysed by dihydroneopterin aldolase / 2-amino-4-hydroxy-6-hydroxymethyldihydropteridine diphosphokinase: ADJ73_07335.
(9) From the product of step 7: 6-(Hydroxymethyl)-7,8-dihydropterin => Dihydropteroate. 6-(Hydroxymethyl)-7,8-dihydropterin + 4-Aminobenzoate <=> Dihydropteroate + H2O (R03066, EC 2.5.1.15). Catalysed by dihydropteroate synthase: ADJ73_07330.
(10) From the product of step 8: 6-Hydroxymethyl-7,8-dihydropterin diphosphate => Dihydropteroate. 6-Hydroxymethyl-7,8-dihydropterin diphosphate + 4-Aminobenzoate <=> Diphosphate + Dihydropteroate (R03067, EC 2.5.1.15). Catalysed by dihydropteroate synthase: ADJ73_07330.
(11) Dihydropteroate => Dihydrofolate. ATP + Dihydropteroate + L-Glutamate <=> ADP + Orthophosphate + Dihydrofolate (R02237, EC 6.3.2.12, 6.3.2.17). Catalysed by dihydrofolate synthase / folylpolyglutamate synthase: ADJ73_09860.
(12) Dihydrofolate <=> Tetrahydrofolate. Tetrahydrofolate + NAD+ <=> Dihydrofolate + NADH + H+ (R00936, EC 1.5.1.3). Catalysed by dihydrofolate reductase: ADJ73_14710. Alternatively: Tetrahydrofolate + NADP+ <=> Dihydrofolate + NADPH + H+ (R00939, EC 1.5.1.3). Catalysed by dihydrofolate reductase: ADJ73_14710.

[Molybdenum cofactor biosynthesis, GTP => molybdenum cofactor (module M00880, partly present)]
(1) GTP => (8S)-3',8-Cyclo-7,8-dihydroguanosine 5'-triphosphate. GTP + S-Adenosyl-L-methionine + Reduced acceptor <=> (8S)-3',8-Cyclo-7,8-dihydroguanosine 5'-triphosphate + 5'-Deoxyadenosine + L-Methionine + Acceptor (R09394, EC 4.1.99.22). Catalysed by GTP 3',8-cyclase: ADJ73_12975.
(2) (8S)-3',8-Cyclo-7,8-dihydroguanosine 5'-triphosphate => Precursor Z. (8S)-3',8-Cyclo-7,8-dihydroguanosine 5'-triphosphate + H2O <=> Precursor Z + Diphosphate (R11372, EC 4.6.1.17). Catalysed by cyclic pyranopterin monophosphate synthase: ADJ73_00750.
(3) Precursor Z => Molybdopterin. Precursor Z + 2 Thiocarboxy-[sulfur-carrier protein] <=> Molybdopterin + 2 Sulfur-carrier protein (R09395, EC 2.8.1.12). Catalysed by molybdopterin synthase catalytic subunit: ADJ73_08875.
(4) Molybdopterin => Adenylated molybdopterin. Reaction R09726. No gene is listed for this step.
(5) Adenylated molybdopterin => Molybdoenzyme molybdenum cofactor. Adenylated molybdopterin + Molybdate <=> Molybdoenzyme molybdenum cofactor + AMP + H2O (R09735, EC 2.10.1.1). Catalysed by molybdopterin molybdotransferase: ADJ73_00755.

[Further reactions]
  GTP => 2,5-Diamino-6-(5-phospho-D-ribosylamino)pyrimidin-4(3H)-one. GTP + 4 H2O <=> Formate + 2,5-Diamino-6-(5-phospho-D-ribosylamino)pyrimidin-4(3H)-one + 2 Orthophosphate (R00425, EC 3.5.4.25). Catalysed by 3,4-dihydroxy 2-butanone 4-phosphate synthase / GTP cyclohydrolase II: ADJ73_13025.
  7,8-Dihydroneopterin 3'-triphosphate => 6-Carboxy-5,6,7,8-tetrahydropterin. 7,8-Dihydroneopterin 3'-triphosphate + H2O <=> 6-Carboxy-5,6,7,8-tetrahydropterin + Acetaldehyde + Triphosphate (R09959, EC 4.1.2.50). Catalysed by 6-pyruvoyltetrahydropterin/6-carboxytetrahydropterin synthase: ADJ73_01570.
  7,8-Dihydroneopterin 3'-triphosphate => 6-Pyruvoyltetrahydropterin. 7,8-Dihydroneopterin 3'-triphosphate <=> 6-Pyruvoyltetrahydropterin + Triphosphate (R04286, EC 4.2.3.12). Catalysed by 6-pyruvoyltetrahydropterin/6-carboxytetrahydropterin synthase: ADJ73_01570.
  Dihydrofolate <=> Folate. Dihydrofolate + NAD+ <=> Folate + NADH + H+ (R02235, EC 1.5.1.3). Catalysed by dihydrofolate reductase: ADJ73_14710.
  Folate => Tetrahydrofolate. Tetrahydrofolate + 2 NAD+ <=> Folate + 2 NADH + 2 H+ (R00937, EC 1.5.1.3). Catalysed by dihydrofolate reductase: ADJ73_14710.
  Tetrahydrofolate <=> THF-L-glutamate. ATP + Tetrahydrofolate + L-Glutamate <=> ADP + Orthophosphate + THF-L-glutamate (R00942, EC 6.3.2.17). Catalysed by dihydrofolate synthase / folylpolyglutamate synthase: ADJ73_09860.
  Folate => Tetrahydrofolate. Tetrahydrofolate + 2 NADP+ <=> Folate + 2 NADPH + 2 H+ (R00940, EC 1.5.1.3). Catalysed by dihydrofolate reductase: ADJ73_14710.
  Dihydrofolate <=> Folate. Dihydrofolate + NADP+ <=> Folate + NADPH + H+ (R02236, EC 1.5.1.3). Catalysed by dihydrofolate reductase: ADJ73_14710.
  4a-Hydroxytetrahydrobiopterin => Dihydrobiopterin. 4a-Hydroxytetrahydrobiopterin <=> Dihydrobiopterin + H2O (R04734, EC 4.2.1.96). Catalysed by 4a-hydroxytetrahydrobiopterin dehydratase: ADJ73_08575.
  7,8-Dihydrobiopterin => Tetrahydrobiopterin. Tetrahydrobiopterin + NADP+ <=> 7,8-Dihydrobiopterin + NADPH + H+ (R11765, EC 1.5.1.3). Catalysed by dihydrofolate reductase: ADJ73_14710.
  Chorismate => 4-Amino-4-deoxychorismate. Chorismate + L-Glutamine <=> 4-Amino-4-deoxychorismate + L-Glutamate (R01716, EC 2.6.1.85). Catalysed by para-aminobenzoate synthetase component II: ADJ73_05105.
  4-Amino-4-deoxychorismate => 4-Aminobenzoate. 4-Amino-4-deoxychorismate <=> 4-Aminobenzoate + Pyruvate (R05553, EC 4.1.3.38). Catalysed by 4-amino-4-deoxychorismate lyase: ADJ73_06415.
  THF-polyglutamate <=> THF-polyglutamate. ATP + THF-polyglutamate(n) + L-Glutamate <=> ADP + Orthophosphate + THF-polyglutamate(n+1) (R04241, EC 6.3.2.17). Catalysed by dihydrofolate synthase / folylpolyglutamate synthase: ADJ73_09860.
